CDS2: predicted functional interactions
Reactome functional interaction network. Organism: Homo sapiens.

CDS2 has a predicted functional interaction (classifier score) with PTDSS2 (0.91), TAMM41 (0.90).